One subsystem of EMBL GEMs Robiginitalea biformata HTCC2501, a genome-scale metabolic model of Robiginitalea biformata HTCC2501: 3 reactions and 2 genes.
The model file names no subsystems; reactions are grouped by the subsystem or pathway that their identifiers have in BiGG, VMH, KEGG or MetaCyc, so a group may be only a fragment of its pathway.

- L-2-Amino-3-oxobutanoate + Coenzyme A -> Acetyl-CoA + Glycine in the cytosol. Glycine C acetyltransferase  irreversible (EC 2.3.1.37), encoded by WP_015753484.1.
- L-Allo-threonine -> Acetaldehyde + Glycine in the cytosol. L-allo-Threonine Aldolase (EC 4.1.2.5), encoded by WP_041327830.1.
- L-Threonine -> Acetaldehyde + Glycine in the cytosol. Threonine aldolase (EC 4.1.2.5), encoded by WP_041327830.1.

Subsystem: Glycine, serine, alanine, and threonine metabolism